MapMan bin: RNA processing > RNA modification > tRNA maturation > tRNA methylation > TRM6-TRM61 tRNA adenine-methyltransferase complex
Species: Manihot esculenta
Database: MapMan bin assignment (MapMan store resource 540)
Identifier: 16.2.4.12.1
Parent bin: RNA processing > RNA modification > tRNA maturation > tRNA methylation
Child terms with annotated genes: RNA processing > RNA modification > tRNA maturation > tRNA methylation > TRM6-TRM61 tRNA adenine-methyltransferase complex > component TRM61 (1); RNA processing > RNA modification > tRNA maturation > tRNA methylation > TRM6-TRM61 tRNA adenine-methyltransferase complex > component TRM6 (1)

RNA processing > RNA modification > tRNA maturation > tRNA methylation > TRM6-TRM61 tRNA adenine-methyltransferase complex > component TRM61 (1):
- LOC110604510 (tRNA (adenine(58)-N(1))-methyltransferase catalytic subunit TRMT61A)

RNA processing > RNA modification > tRNA maturation > tRNA methylation > TRM6-TRM61 tRNA adenine-methyltransferase complex > component TRM6 (1):
- manes.05g148400
